Pathway: Integrated stress response (ISR) signaling pathway - Peribacillus psychrosaccharolyticus
KEGG pathway ppsr04156
Organism: Peribacillus psychrosaccharolyticus (Prokaryotes > Bacteria > Bacilli > Peribacillus)
The steps and any description are KEGG's general ones. This genome's genes are matched to them by orthology.
Class: Cellular Processes > Cell growth and death

Genes
* I6J18_10735: tRNA-Met [K14230]
* I6J18_12720: tRNA-Met [K14230]
* I6J18_12730: tRNA-Met [K14230]
* I6J18_14115: tRNA-Met [K14230]
* I6J18_17725: tRNA-Met [K14230]
* I6J18_17730: tRNA-Ile [K14230]
* I6J18_17740: tRNA-Met [K14230]
* dnaK (I6J18_20315): molecular chaperone DnaK [K04043]
* groL (I6J18_12665): chaperonin GroEL [K04077; EC 5.6.1.7]
